(S)-3-hydroxy-3-methylglutaryl-CoA degradation in Gossypium trilobum

Class: Metabolic intermediate metabolism. Proteins placed by automatic annotation (unreviewed entries).

Sub-pathway: acetoacetate from (S)-3-hydroxy-3-methylglutaryl-CoA
Step 1 of 1: hydroxymethylglutaryl-CoA lyase (EC 4.1.3.4). Genes: Gotri_019779 (A0A7J9EFL9), Gotri_026670 (A0A7J9FQ58)
  (3S)-3-hydroxy-3-methylglutaryl-CoA = acetoacetate + acetyl-CoA [RHEA:24404]
